One subsystem of EMBL GEMs Glutamicibacter arilaitensis Re117, a genome-scale metabolic model of Glutamicibacter arilaitensis Re117: 10 reactions and 6 genes.
The model file names no subsystems; reactions are grouped by the subsystem or pathway that their identifiers have in BiGG, VMH, KEGG or MetaCyc, so a group may be only a fragment of its pathway.

1. Murein D,D-endopeptidase (murein5px4p) (periplasm)
   H2O + Two disacharide linked murein units, pentapeptide crosslinked tetrapeptide (A2pm->D-ala) (middle of chain) → Two linked disacharide pentapeptide and tetrapeptide murein units (uncrosslinked, middle of chain)  (periplasm)
   Genes: dacB [WP_013347473_1]

2. Murein D,D-endopeptidase (murein4px4px4p) (periplasm)
   H2O + Three disacharide linked murein units (tetrapeptide crosslinked tetrapeptide (A2pm->D-ala) & tetrapeptide corsslinked tetrapeptide (A2pm->D-ala)) (middle of chain) → Three disacharide linked murein units (tetrapeptide crosslinked tetrapeptide (A2pm->D-ala), one uncrosslinked tetrapaptide) (middle of chain)  (periplasm)
   Genes: dacB [WP_013347473_1]

3. Murein lytic transglycosylase (murein4px4p4p) (periplasm)
   Three disacharide linked murein units (tetrapeptide crosslinked tetrapeptide (A2pm->D-ala), one uncrosslinked tetrapaptide) (middle of chain) → N-Acetyl-D-glucosamine(anhydrous)N-Acetylmuramyl-tetrapeptide + Two disacharide linked murein units, tetrapeptide corsslinked tetrapeptide (A2pm->D-ala) (middle of chain)  (periplasm)
   Genes: AARI_RS18800 [WP_013350318_1] or WP_081461145.1

4. N-Acetyl-D-glucosamine(anhydrous)N-Acetylmuramyl-tetrapeptide L,D-carboxypeptidase (periplasmic)
   N-Acetyl-D-glucosamine(anhydrous)N-Acetylmuramyl-tetrapeptide + H2O → D-Alanine + N-Acetyl-D-glucosamine(anhydrous)N-Acetylmuramyl-tripeptide  (periplasm)

5. N-Acetyl-D-glucosamine(anhydrous)N-Acetylmuramyl-tripeptide amidase (periplasm)
   N-Acetyl-D-glucosamine(anhydrous)N-Acetylmuramyl-tripeptide + H2O → L-alanine-D-glutamate-meso-2,6-diaminoheptanedioate + N-Acetyl-D-glucosamine(anhydrous)N-Acetylmuramic acid  (periplasm)

6. Murein D,D-endopeptidase (murein4px4p) (periplasm)
   H2O + Two disacharide linked murein units, tetrapeptide corsslinked tetrapeptide (A2pm->D-ala) (middle of chain) → Two linked disacharide tetrapeptide murein units (uncrosslinked, middle of chain)  (periplasm)
   Genes: dacB [WP_013347473_1]

7. Murein lytic transglycosylase (murein4p4p) (periplasm)
   Two linked disacharide tetrapeptide murein units (uncrosslinked, middle of chain) → 2 N-Acetyl-D-glucosamine(anhydrous)N-Acetylmuramyl-tetrapeptide  (periplasm)
   Genes: AARI_RS18800 [WP_013350318_1] or WP_081461145.1

8. Murein L,D-endopeptidase (murein5px3p) (periplasm)
   H2O + Two disacharide linked murein units, pentapeptide corsslinked tripeptide (A2pm->A2pm) (middle of chain) → Two linked disacharide pentapeptide and tripeptide murein units (uncrosslinked, middle of chain)  (periplasm)
   Genes: AARI_RS00220 [WP_013347394_1] or AARI_RS18425 [WP_013347941_1] or WP_081461210.1

9. Murein lytic transglycosylase (murein4p3p) (periplasm)
   Two linked disacharide tetrapeptide and tripeptide murein units (uncrosslinked, middle of chain) → N-Acetyl-D-glucosamine(anhydrous)N-Acetylmuramyl-tripeptide + N-Acetyl-D-glucosamine(anhydrous)N-Acetylmuramyl-tetrapeptide  (periplasm)
   Genes: AARI_RS18800 [WP_013350318_1] or WP_081461145.1

10. Murein lytic transglycosylase (murein3p3p) (periplasm)
   Two linked disacharide tripeptide murein units (uncrosslinked, middle of chain) → 2 N-Acetyl-D-glucosamine(anhydrous)N-Acetylmuramyl-tripeptide  (periplasm)
   Genes: AARI_RS18800 [WP_013350318_1] or WP_081461145.1

Genes: dacB, AARI_RS00220, AARI_RS18425, WP_081461210.1, AARI_RS18800, WP_081461145.1

Subsystem: Murein Recycling